Regulon: F511_18669 targets
Species: Dorcoceras hygrometricum
Database: PlantRegMap
Method: promoter scan with the factor's binding motif, no further support

Genes with the motif in their promoter (560):
F511_00011, F511_00037, F511_00038, F511_00085, F511_00099, F511_00136, F511_00342, F511_00414, F511_00416, F511_00420, F511_00429, F511_00472, F511_00567, F511_00628, F511_00717, F511_00766, F511_00815, F511_00959, F511_01013, F511_01152, F511_01223, F511_01226, F511_01301, F511_01306, F511_01342,
F511_01420, F511_01520, F511_01565, F511_01619, F511_01671, F511_01715, F511_01720, F511_01756, F511_01847, F511_01848, F511_01872, F511_01889, F511_01970, F511_02180, F511_02272, F511_02273, F511_02276, F511_02287, F511_02318, F511_02460, F511_02723, F511_02770, F511_02915, F511_03200, F511_03342,
F511_03385, F511_03441, F511_03465, F511_03479, F511_03482, F511_03530, F511_03535, F511_03551, F511_03601, F511_03785, F511_03803, F511_03865, F511_03866, F511_03925, F511_04076, F511_04093, F511_04280, F511_04372, F511_04397, F511_04405, F511_04487, F511_04490, F511_04780, F511_04815, F511_04825,
F511_04941, F511_04995, F511_05044, F511_05281, F511_05504, F511_05515, F511_05558, F511_05615, F511_05675, F511_05797, F511_06255, F511_06333, F511_06474, F511_06509, F511_06725, F511_06762, F511_06885, F511_06892, F511_06960, F511_07018, F511_07083, F511_07174, F511_07235, F511_07404, F511_07477,
F511_07514, F511_07576, F511_07602, F511_07687, F511_07728, F511_07838, F511_08203, F511_08205, F511_08272, F511_08351, F511_08353, F511_08416, F511_08419, F511_08446, F511_08447, F511_08586, F511_08754, F511_08811, F511_08907, F511_08951, F511_08982, F511_09058, F511_09096, F511_09219, F511_09239,
F511_09306, F511_09341, F511_09556, F511_09601, F511_09620, F511_09646, F511_09724, F511_09786, F511_09887, F511_09977, F511_10010, F511_10184, F511_10247, F511_10287, F511_10336, F511_10366, F511_10545, F511_10597, F511_10617, F511_10911, F511_10963, F511_10964, F511_10981, F511_11000, F511_11217,
F511_11372, F511_11488, F511_11722, F511_11861, F511_12044, F511_12098, F511_12179, F511_12241, F511_12254, F511_12293, F511_12357, F511_12358, F511_12375, F511_12518, F511_12565, F511_12640, F511_12715, F511_12736, F511_12788, F511_12905, F511_12980, F511_13015, F511_13028, F511_13289, F511_13295,
F511_13368, F511_13452, F511_13519, F511_13567, F511_13649, F511_13683, F511_13734, F511_13791, F511_13811, F511_13840, F511_13953, F511_13980, F511_14029, F511_14231, F511_14251, F511_14289, F511_14295, F511_14316, F511_14338, F511_14564, F511_14614, F511_14646, F511_14661, F511_14937, F511_14966,
F511_15013, F511_15446, F511_15468, F511_15469, F511_15497, F511_15537, F511_15794, F511_15896, F511_15925, F511_15930, F511_15996, F511_16069, F511_16136, F511_16172, F511_16194, F511_16236, F511_16289, F511_16400, F511_16428, F511_16497, F511_16570, F511_16612, F511_16643, F511_16692, F511_16765,
F511_17089, F511_17146, F511_17174, F511_17255, F511_17357, F511_17483, F511_17484, F511_17738, F511_17767, F511_17818, F511_17933, F511_18145, F511_18180, F511_18294, F511_18493, F511_18601, F511_18607, F511_18682, F511_18794, F511_18871, F511_18966, F511_19050, F511_19140, F511_19152, F511_19207,
F511_19320, F511_19378, F511_19665, F511_19695, F511_19770, F511_19896, F511_19987, F511_20018, F511_20038, F511_20141, F511_20225, F511_20366, F511_20381, F511_20487, F511_20628, F511_20778, F511_20833, F511_20871, F511_21036, F511_21066, F511_21087, F511_21402, F511_21471, F511_21814, F511_21924,
F511_21970, F511_22168, F511_22232, F511_22265, F511_22469, F511_22483, F511_22497, F511_22571, F511_22894, F511_22985, F511_23138, F511_23170, F511_23224, F511_23238, F511_23251, F511_23351, F511_23354, F511_23447, F511_23565, F511_23591, F511_23761, F511_23831, F511_23930, F511_24124, F511_24127,
F511_24204, F511_24427, F511_24534, F511_24778, F511_24833, F511_24884, F511_25104, F511_25181, F511_25280, F511_25457, F511_25532, F511_25599, F511_25640, F511_25658, F511_25661, F511_25773, F511_26240, F511_26242, F511_26270, F511_26359, F511_26403, F511_26459, F511_26572, F511_26647, F511_26708,
F511_26740, F511_26804, F511_26850, F511_26884, F511_26967, F511_26973, F511_27006, F511_27072, F511_27217, F511_27313, F511_27355, F511_27451, F511_27577, F511_27585, F511_27652, F511_27761, F511_27837, F511_27842, F511_27919, F511_27935, F511_27996, F511_27999, F511_28176, F511_28410, F511_28411,
F511_28478, F511_28537, F511_28550, F511_28567, F511_28568, F511_28575, F511_28617, F511_28777, F511_28847, F511_28884, F511_29103, F511_29153, F511_29356, F511_29479, F511_29542, F511_29555, F511_29581, F511_29624, F511_29669, F511_29705, F511_29760, F511_29819, F511_30045, F511_30065, F511_30117,
F511_30124, F511_30223, F511_30226, F511_30331, F511_30345, F511_30385, F511_30661, F511_30976, F511_31007, F511_31104, F511_31148, F511_31206, F511_31211, F511_31416, F511_31437, F511_31828, F511_32129, F511_32436, F511_32465, F511_32613, F511_32636, F511_32638, F511_32705, F511_32716, F511_32787,
F511_32880, F511_32907, F511_32939, F511_32940, F511_32976, F511_33011, F511_33016, F511_33030, F511_33073, F511_33082, F511_33278, F511_33306, F511_33332, F511_33348, F511_33575, F511_33603, F511_33604, F511_33664, F511_33752, F511_33755, F511_33804, F511_33900, F511_33925, F511_34000, F511_34121,
F511_34299, F511_34482, F511_34719, F511_34722, F511_34769, F511_34844, F511_35336, F511_35354, F511_35386, F511_35559, F511_35857, F511_36003, F511_36034, F511_36046, F511_36049, F511_36056, F511_36111, F511_36114, F511_36198, F511_36233, F511_36287, F511_36344, F511_36349, F511_36384, F511_36408,
F511_36579, F511_36636, F511_36665, F511_36725, F511_36887, F511_37014, F511_37048, F511_37049, F511_37051, F511_37148, F511_37163, F511_37172, F511_37389, F511_37397, F511_37419, F511_37465, F511_37609, F511_37657, F511_37868, F511_37909, F511_37940, F511_38162, F511_38204, F511_38228, F511_38373,
F511_38389, F511_38466, F511_38535, F511_38536, F511_38705, F511_38929, F511_39058, F511_39214, F511_39321, F511_39356, F511_39388, F511_39532, F511_39600, F511_39611, F511_39663, F511_39913, F511_39962, F511_40010, F511_40011, F511_40070, F511_40127, F511_40160, F511_40161, F511_40456, F511_40473,
F511_40577, F511_40637, F511_40723, F511_41031, F511_41054, F511_41101, F511_41179, F511_41293, F511_41341, F511_41342, F511_41672, F511_41767, F511_41780, F511_41811, F511_41892, F511_41976, F511_42046, F511_42263, F511_42273, F511_42313, F511_42493, F511_42667, F511_42799, F511_42959, F511_42965,
F511_42990, F511_43142, F511_43174, F511_43358, F511_43553, F511_44000, F511_44088, F511_44150, F511_44180, F511_44220, F511_44229, F511_44246, F511_44303, F511_44304, F511_44349, F511_44370, F511_44461, F511_44467, F511_44597, F511_44757, F511_44769, F511_44982, F511_45025, F511_45123, F511_45133,
F511_45808, F511_46317, F511_46431, F511_46436, F511_46502, F511_46731, F511_46902, F511_47072, F511_47224, F511_47233
